Protein biosynthesis > ribosome biogenesis > small ribosomal subunit (SSU) > SSU processome > pre-40S ribosomal subunit nuclear assembly > UtpC module > assembly factor (UTP22)
Lotus japonicus, MapMan bin assignment (PLAZA 5.0)

Identifier: 17.1.3.2.1.4.1
Parent bin: Protein biosynthesis > ribosome biogenesis > small ribosomal subunit (SSU) > SSU processome > pre-40S ribosomal subunit nuclear assembly > UtpC module

Genes assigned to this bin (2):
- Lj1g0005862
- Lj1g0009863
